A KEGG organism pathway
Organism: Mannheimia varigena USDA-ARS-USMARC-1312 (Prokaryotes > Bacteria > other Gammaproteobacteria > Mannheimia)
Projected from a reference pathway through KEGG orthologs, so not all of it need apply to this organism.

[Reactions]
- L-Arginine <=> D-Arginine (R00567, EC 5.1.1.10). Catalysed by amino-acid racemase: X874_16660.
- L-Alanine <=> D-Alanine (R00401, EC 5.1.1.1). Catalysed by alanine racemase: X874_14670.
- D-Alanine => D-Alanyl-D-alanine. ATP + 2 D-Alanine <=> ADP + Orthophosphate + D-Alanyl-D-alanine (R01150, EC 6.3.2.4). Catalysed by D-alanine-D-alanine ligase: X874_16470.
- L-Aspartate <=> D-Aspartate (R00491, EC 5.1.1.13). Catalysed by aspartate racemase: X874_8090.
- L-Glutamine <=> D-Glutamine (R00579, EC 5.1.1.10). Catalysed by amino-acid racemase: X874_16660.
- D-Glutamate => UDP-N-acetylmuramoyl-L-alanyl-D-glutamate. ATP + UDP-N-acetylmuramoyl-L-alanine + D-Glutamate <=> ADP + Orthophosphate + UDP-N-acetylmuramoyl-L-alanyl-D-glutamate (R02783, EC 6.3.2.9). Catalysed by UDP-N-acetylmuramoylalanine--D-glutamate ligase: X874_16430.
- L-Glutamate <=> D-Glutamate (R00260, EC 5.1.1.3). Catalysed by glutamate racemase: X874_180.
- L-Serine <=> D-Serine (R00589, EC 5.1.1.10). Catalysed by amino-acid racemase: X874_16660.
- L-Ornithine <=> D-Ornithine (R00672, EC 5.1.1.10). Catalysed by amino-acid racemase: X874_16660.
- L-Cysteine <=> D-Cysteine (R00903, EC 5.1.1.10). Catalysed by amino-acid racemase: X874_16660.
- LL-2,6-Diaminoheptanedioate <=> meso-2,6-Diaminoheptanedioate (R02735, EC 5.1.1.7). Catalysed by diaminopimelate epimerase: X874_1380.
- meso-2,6-Diaminoheptanedioate => L-Lysine. meso-2,6-Diaminoheptanedioate <=> L-Lysine + CO2 (R00451, EC 4.1.1.20). Catalysed by diaminopimelate decarboxylase: X874_19320.
- L-Lysine <=> D-Lysine (R00460, EC 5.1.1.10). Catalysed by amino-acid racemase: X874_16660.

Name of this pathway: D-Amino acid metabolism - Mannheimia varigena USDA-ARS-USMARC-1312
KEGG pathway mvg00470
Class: Metabolism > Metabolism of other amino acids
